EMBL GEMs Pseudomonas marincola JCM 14761: Aromatic Compounds Degradation, B Ketoadipate pathway
Organism: Pseudomonas marincola JCM 14761
11 reactions and 13 genes.
The model file names no subsystems; reactions are grouped by the subsystem or pathway that their identifiers have in BiGG, VMH, KEGG or MetaCyc, so a group may be only a fragment of its pathway.

- 4-Hydroxybenzoate + H+ + NADPH + O2 → H2O + NADP+ + 3,4-Dihydroxybenzoate in the cytosol. 4 hydroxybenzoate NADPHoxygen oxidoreductase  3 hydroxylating (EC 1.14.13.33), encoded by WP_090511681.1.
- O2 + 3,4-Dihydroxybenzoate → 2 H+ + Cis,cis-Butadiene-1,2,4-tricarboxylate in the cytosol. Protocatechuate 3 4 dioxygenase (EC 1.13.11.3), encoded by WP_069899761.1 and WP_090511685.1.
- H+ + Cis,cis-Butadiene-1,2,4-tricarboxylate → 4-Carboxymuconolactone in the cytosol. MUCCY kt (EC 5.5.1.2), encoded by WP_090511705.1.
- H+ + 4-Carboxymuconolactone → CO2 + 5-Oxo-4,5-dihydrofuran-2-acetate in the cytosol. 4CMLCL kt (EC 4.1.1.44), encoded by WP_090511710.1.
- Mucolactone ⇌ 5-Oxo-4,5-dihydrofuran-2-acetate in the cytosol. Mucolactone isomerase (EC 5.3.3.4), encoded by WP_090511474.1.
- H2O + 5-Oxo-4,5-dihydrofuran-2-acetate → H+ + 3-Oxoadipate in the cytosol. 3-oxoadipate enol-lactone hydrolase (EC 3.1.1.24), encoded by WP_090511622.1 or WP_090511707.1.
- Succinyl-CoA + 3-Oxoadipate → 3-Oxoadipyl-CoA + Succinate in the cytosol. 3-oxoadipate CoA-transferase (EC 2.8.3.6), no gene assigned.
- O2 + Catechol → 2 H+ + Cis,cis-Muconate in the cytosol. Catechol 1,2-dioxygenase; (EC 1.13.11.1), encoded by WP_090511477.1.
- H+ + Cis,cis-Muconate ⇌ Mucolactone in the cytosol. Muconate cycloisomerase (EC 5.5.1.1), encoded by WP_090511472.1.
- H2O + NAD+ + Vanillin → 2 H+ + NADH + Vanillate in the cytosol. VanillinNAD oxidoreductase (EC 1.2.1.67), encoded by WP_023630205.1.
- H+ + NADH + O2 + Vanillate → Formaldehyde + H2O + NAD+ + 3,4-Dihydroxybenzoate in the cytosol. Vanillateoxygen oxidoreductase  demethylating (EC 1.14.13.82), encoded by WP_090511505.1 and WP_090511508.1.